L-arginine degradation via AST pathway in Oceanospirillum sediminis

Class: Amino-acid degradation. Proteins placed by automatic annotation (unreviewed entries).

Sub-pathway: L-glutamate and succinate from L-arginine
Step 2 of 5: N-succinylarginine dihydrolase (EC 3.5.3.23). Genes: astB (H4O21_11515, A0A839IS20)
  N(2)-succinyl-L-arginine + 2 H2O + 2 H(+) = N(2)-succinyl-L-ornithine + 2 NH4(+) + CO2 [RHEA:19533]
Step 4 of 5: succinylglutamate-semialdehyde dehydrogenase (EC 1.2.1.71). Genes: astD (H4O21_11510, A0A839IST9)
  N-succinyl-L-glutamate 5-semialdehyde + NAD(+) + H2O = N-succinyl-L-glutamate + NADH + 2 H(+) [RHEA:10812]
